S-adenosyl-L-methionine biosynthesis in Rhodococcus wratislaviensis

Class: Amino-acid biosynthesis. Proteins placed by automatic annotation (unreviewed entries).

Sub-pathway: S-adenosyl-L-methionine from L-methionine
Step 1 of 1: methionine adenosyltransferase (EC 2.5.1.6). Genes: metK (Rhow_001370, A0A402C426)
  L-methionine + ATP + H2O = S-adenosyl-L-methionine + phosphate + diphosphate [RHEA:21080]
